Pathway: Pyruvate metabolism - Coniophora puteana
KEGG pathway cput00620
Organism: Coniophora puteana (Eukaryotes > Fungi > Basidiomycetes > Agaricomycetes)
Projected from a reference pathway through KEGG orthologs, so not all of it need apply to this organism.
Class: Metabolism > Carbohydrate metabolism

Reactions:
* Pyruvate + Thiamin diphosphate => 2-(alpha-Hydroxyethyl)thiamine diphosphate. Pyruvate + Thiamin diphosphate <=> 2-(alpha-Hydroxyethyl)thiamine diphosphate + CO2 (R00014, EC 1.2.4.1). Catalysed by pyruvate dehydrogenase E1 component subunit alpha: CONPUDRAFT_116812.
* 2-(alpha-Hydroxyethyl)thiamine diphosphate + Enzyme N6-(lipoyl)lysine <=> [Dihydrolipoyllysine-residue acetyltransferase] S-acetyldihydrolipoyllysine + Thiamin diphosphate (R03270, EC 1.2.4.1). Catalysed by pyruvate dehydrogenase E1 component subunit alpha: CONPUDRAFT_116812.
* [Dihydrolipoyllysine-residue acetyltransferase] S-acetyldihydrolipoyllysine <=> Acetyl-CoA + Enzyme N6-(dihydrolipoyl)lysine. Acetyl-CoA + Enzyme N6-(dihydrolipoyl)lysine <=> CoA + [Dihydrolipoyllysine-residue acetyltransferase] S-acetyldihydrolipoyllysine (R02569, EC 2.3.1.12). Catalysed by pyruvate dehydrogenase E2 component (dihydrolipoyllysine-residue acetyltransferase): CONPUDRAFT_161318.
* Enzyme N6-(dihydrolipoyl)lysine <=> Enzyme N6-(lipoyl)lysine. Enzyme N6-(dihydrolipoyl)lysine + NAD+ <=> Enzyme N6-(lipoyl)lysine + NADH + H+ (R07618, EC 1.8.1.4). Catalysed by dihydrolipoyl dehydrogenase: CONPUDRAFT_93349.
* (S)-Malate <=> Pyruvate + CO2. (S)-Malate + NADP+ <=> Pyruvate + CO2 + NADPH + H+ (R00216, EC 1.1.1.40). Catalysed by malate dehydrogenase (oxaloacetate-decarboxylating)(NADP+): CONPUDRAFT_128106, CONPUDRAFT_143917.
* Oxaloacetate <=> (S)-Malate. (S)-Malate + NAD+ <=> Oxaloacetate + NADH + H+ (R00342, EC 1.1.1.37). Catalysed by malate dehydrogenase: CONPUDRAFT_136560, CONPUDRAFT_157993.
* Phosphoenolpyruvate => Pyruvate. ATP + Pyruvate <=> ADP + Phosphoenolpyruvate (R00200, EC 2.7.1.40). Catalysed by pyruvate kinase: CONPUDRAFT_148866.
* Acetate <=> Acetyl adenylate. ATP + Acetate <=> Diphosphate + Acetyl adenylate (R00316, EC 6.2.1.1). Catalysed by acetyl-CoA synthetase: CONPUDRAFT_57994.
* Acetyl adenylate <=> Acetyl-CoA. Acetyl adenylate + CoA <=> AMP + Acetyl-CoA (R00236, EC 6.2.1.1). Catalysed by acetyl-CoA synthetase: CONPUDRAFT_57994.
* Acetyl-CoA => Acetoacetyl-CoA. 2 Acetyl-CoA <=> CoA + Acetoacetyl-CoA (R00238, EC 2.3.1.9). Catalysed by acetyl-CoA C-acetyltransferase: CONPUDRAFT_89801.
* Acetyl-CoA => (R)-2-Hydroxybutane-1,2,4-tricarboxylate. Acetyl-CoA + H2O + 2-Oxoglutarate <=> (R)-2-Hydroxybutane-1,2,4-tricarboxylate + CoA (R00271, EC 2.3.3.14). Catalysed by homocitrate synthase: CONPUDRAFT_80635.
* Acetyl-CoA => (S)-Malate. (S)-Malate + CoA <=> Acetyl-CoA + H2O + Glyoxylate (R00472, EC 2.3.3.9). Catalysed by malate synthase: CONPUDRAFT_81009.
* (S)-Malate <=> Pyruvate. (S)-Malate + NAD+ <=> Pyruvate + CO2 + NADH + H+ (R00214, EC 1.1.1.38). Catalysed by malate dehydrogenase (oxaloacetate-decarboxylating): CONPUDRAFT_87139.
* Pyruvate => Oxaloacetate. ATP + Pyruvate + HCO3- <=> ADP + Orthophosphate + Oxaloacetate (R00344, EC 6.4.1.1). Catalysed by pyruvate carboxylase: CONPUDRAFT_91456.
* Acetyl-CoA => Malonyl-CoA. ATP + Acetyl-CoA + HCO3- <=> ADP + Orthophosphate + Malonyl-CoA (R00742, EC 6.4.1.2). Catalysed by acetyl-CoA carboxylase / biotin carboxylase 1: CONPUDRAFT_83548.
* Acetyl-CoA => alpha-Isopropylmalate. alpha-Isopropylmalate + CoA <=> Acetyl-CoA + 3-Methyl-2-oxobutanoic acid + H2O (R01213, EC 2.3.3.13). Catalysed by 2-isopropylmalate synthase: CONPUDRAFT_126354, CONPUDRAFT_134751.
* (R)-Lactate => Pyruvate. (R)-Lactate + 2 Ferricytochrome c <=> Pyruvate + 2 Ferrocytochrome c + 2 H+ (R00197, EC 1.1.2.4). Catalysed by D-lactate dehydrogenase (cytochrome): CONPUDRAFT_118155, CONPUDRAFT_126005, CONPUDRAFT_154924, CONPUDRAFT_65116.
* Pyruvate => (R)-Lactate. Pyruvate + (R)-2-Hydroxyglutarate <=> (R)-Lactate + 2-Oxoglutarate (R11593, EC 1.1.99.40). Catalysed by (R)-2-hydroxyglutarate---pyruvate transhydrogenase: CONPUDRAFT_115042.
* Oxaloacetate <=> Phosphoenolpyruvate. ATP + Oxaloacetate <=> ADP + Phosphoenolpyruvate + CO2 (R00341, EC 4.1.1.49). Catalysed by phosphoenolpyruvate carboxykinase (ATP): CONPUDRAFT_81043.
* Phosphoenolpyruvate => Pyruvate. Nucleoside triphosphate + Pyruvate <=> NDP + Phosphoenolpyruvate (R02320, EC 2.7.1.40). Catalysed by pyruvate kinase: CONPUDRAFT_148866.
* (S)-Malate <=> Fumarate. (S)-Malate <=> Fumarate + H2O (R01082, EC 4.2.1.2). Catalysed by fumarate hydratase, class II: CONPUDRAFT_78898.
* (S)-Lactate => Pyruvate. (S)-Lactate + 2 Ferricytochrome c <=> Pyruvate + 2 Ferrocytochrome c + 2 H+ (R00196, EC 1.1.2.3). Catalysed by L-lactate dehydrogenase (cytochrome): CONPUDRAFT_105301, CONPUDRAFT_137580, CONPUDRAFT_78892.
* (S)-Lactate => Acetate. (S)-Lactate + Oxygen <=> Acetate + CO2 + H2O (R00319, EC 1.13.12.4). Catalysed by lactate 2-monooxygenase: CONPUDRAFT_144284, CONPUDRAFT_159793, CONPUDRAFT_159794.
* Acetaldehyde <=> Acetate. Acetaldehyde + NAD+ + H2O <=> Acetate + NADH + H+ (R00710, EC 1.2.1.3). Catalysed by aldehyde dehydrogenase (NAD+): CONPUDRAFT_112026, CONPUDRAFT_130377, CONPUDRAFT_61169, CONPUDRAFT_67148, CONPUDRAFT_81879, CONPUDRAFT_83133, CONPUDRAFT_83137, CONPUDRAFT_84755, CONPUDRAFT_85182, CONPUDRAFT_85744; aldehyde dehydrogenase family 7 member A1: CONPUDRAFT_106150.
* Ethanol <=> Acetaldehyde. Ethanol + NAD+ <=> Acetaldehyde + NADH + H+ (R00754, EC 1.1.1.1). Catalysed by S-(hydroxymethyl)glutathione dehydrogenase / alcohol dehydrogenase: CONPUDRAFT_123551; alcohol dehydrogenase, propanol-preferring: CONPUDRAFT_150620, CONPUDRAFT_48270, CONPUDRAFT_60873, CONPUDRAFT_99033, CONPUDRAFT_99035.
* (R)-S-Lactoylglutathione => (R)-Lactate. (R)-S-Lactoylglutathione + H2O <=> Glutathione + (R)-Lactate (R01736, EC 3.1.2.6). Catalysed by hydroxyacylglutathione hydrolase: CONPUDRAFT_80003.
* (R)-Lactaldehyde <=> Methylglyoxal. (R)-Lactaldehyde + NAD+ <=> Methylglyoxal + NADH + H+ (R02527, EC 1.1.1.79). Catalysed by glyoxylate/hydroxypyruvate reductase: CONPUDRAFT_129151.
* (R)-S-Lactoylglutathione <=> Methylglyoxal. (R)-S-Lactoylglutathione <=> Glutathione + Methylglyoxal (R02530, EC 4.4.1.5). Catalysed by lactoylglutathione lyase: CONPUDRAFT_118876.

Compounds on the reference map, across all species:
Pyruvate; Acetyl-CoA; Acetate; Oxaloacetate; Succinate; Formate; Thiamin diphosphate; Phosphoenolpyruvate; Malonyl-CoA; Acetaldehyde; Fumarate; (S)-Malate; (S)-Lactate; Acetyl phosphate; (R)-Lactate; Acetoacetyl-CoA; (S)-Lactaldehyde; Ethanol; Methylglyoxal; (R)-Lactaldehyde; (R)-2-Hydroxybutane-1,2,4-tricarboxylate; (R)-2-Ethylmalate; alpha-Isopropylmalate; Acetylenedicarboxylate; (R)-S-Lactoylglutathione; 2-Hydroxyethylenedicarboxylate; 2-(alpha-Hydroxyethyl)thiamine diphosphate; Acetyl adenylate; 2-Propylmalate; Enzyme N6-(lipoyl)lysine; Enzyme N6-(dihydrolipoyl)lysine; [Dihydrolipoyllysine-residue acetyltransferase] S-acetyldihydrolipoyllysine

Related pathways:
* Glycolysis / Gluconeogenesis; Citrate cycle (TCA cycle); Fatty acid biosynthesis; Alanine, aspartate and glutamate metabolism; Glycine, serine and threonine metabolism; Valine, leucine and isoleucine biosynthesis; Lysine biosynthesis; Glyoxylate and dicarboxylate metabolism; Propanoate metabolism; Butanoate metabolism; Nicotinate and nicotinamide metabolism
